Putrescine biosynthesis I

Organism: Cynara cardunculus var. scolymus
Source: Plant Reactome R-CCD-1119447; GO: obsolete putrescine biosynthetic process from arginine (GO:0033388)

Inferred computationally, by protein orthology, from the curated rice pathway; names of forms and residue numbers follow that pathway's proteins.

Parent pathway: Amine and polyamine biosynthesis

Steps:

Step 1. Arginine decarboxylase
Equation: L-Arg → CO2 + AGM
Takes place in: cytosol
Catalyst: Homologues of pyridoxal-dependent decarboxylase protein (LOC_OS06G04070.1), arginine decarboxylase activity (EC 4.1.1.19)
Where:
  L-Arg = L-argininium(1+)
  AGM = agmatinium(2+)
  Homologues of pyridoxal-dependent decarboxylase protein (LOC_OS06G04070.1) = any of Ccrd_001272, Ccrd_025241, Ccrd_024170
Leads on, in another pathway, to: Agmatine deiminase (in Putrescine biosynthesis II)

Members (3): Ccrd_001272, Ccrd_024170, Ccrd_025241